One subsystem of EMBL GEMs Solitalea canadensis DSM 3403, a genome-scale metabolic model of Solitalea canadensis DSM 3403: 3 reactions and 3 genes.
The model file names no subsystems; reactions are grouped by the subsystem or pathway that their identifiers have in BiGG, VMH, KEGG or MetaCyc, so a group may be only a fragment of its pathway.

reaction | equation | compartment | EC | gene rule | PMID
Adenosine 5'-phosphosulfate reductase; | Adenosine 5'-phosphosulfate + Reduced thioredoxin -> AMP + 2 H+ + Sulfite + Oxidized thioredoxin | cytosol | 1.8.4.10 | WP_014680558.1 | -
Sulfite reductase (NADPH2) | 5 H+ + 3 NADPH + Sulfite -> 3 H2O + Hydrogen sulfide + 3 NADP+ | cytosol | 1.8.1.2 | WP_014680550.1 and WP_014681117.1 | -
Thiosulfate Reductase | 2 Reduced glutathione + Thiosulfate <-> Oxidized glutathione + Hydrogen sulfide + Sulfite | cytosol | 2.8.1.3 | - | -

Subsystem: Sulfur metabolism